Organism: Zea mays
Source: MapMan bin assignment (PLAZA 5.0)

NOC complexes (9):
LOC100193047 LOC100382327 LOC100501347 LOC103632850 Zm00001eb004610 Zm00001eb008040 Zm00001eb054850 Zm00001eb203560 Zm00001eb217460

Factor (2):
LOC103635752, LOC100282838

Factor (1):
LOC100280453

ATP-dependent factor (1):
- LOC103630487 (midasin)

Factor (2):
LOC100194368 LOC100502456

Factor (4):
- LOC100194040 (ribosomal protein L10 homolog)
- LOC100282271 (mRNA turnover protein 4)
- LOC103648548 (mRNA turnover protein 4 homolog)
- Zm00001eb026620

MapMan bin: Protein biosynthesis > ribosome biogenesis > large ribosomal subunit (LSU) > LSU processome > pre-60S ribosomal subunit nuclear export
Identifier: 17.1.2.2.2
Parent bin: Protein biosynthesis > ribosome biogenesis > large ribosomal subunit (LSU) > LSU processome
Child terms with annotated genes: Protein biosynthesis > ribosome biogenesis > large ribosomal subunit (LSU) > LSU processome > pre-60S ribosomal subunit nuclear export > NOC export complexes (9); Protein biosynthesis > ribosome biogenesis > large ribosomal subunit (LSU) > LSU processome > pre-60S ribosomal subunit nuclear export > export factor (ARX1) (2); Protein biosynthesis > ribosome biogenesis > large ribosomal subunit (LSU) > LSU processome > pre-60S ribosomal subunit nuclear export > export factor (Bud20) (1); Protein biosynthesis > ribosome biogenesis > large ribosomal subunit (LSU) > LSU processome > pre-60S ribosomal subunit nuclear export > ATP-dependent export factor (MDN1) (1); Protein biosynthesis > ribosome biogenesis > large ribosomal subunit (LSU) > LSU processome > pre-60S ribosomal subunit nuclear export > export factor (NMD3) (2); Protein biosynthesis > ribosome biogenesis > large ribosomal subunit (LSU) > LSU processome > pre-60S ribosomal subunit nuclear export > export factor (MRT4) (4)
